Organism: Corynebacterium otitidis ATCC 51513. Proteins placed by automatic annotation (unreviewed entries).

Sub-pathway: 1,4-dihydroxy-2-naphthoate from chorismate
Step 2 of 7: 2-succinyl-5-enolpyruvyl-6-hydroxy-3-cyclohexene-1-carboxylic-acid synthase (EC 2.2.1.9). Genes: menD (HMPREF9719_01585, I7LCN9)
  isochorismate + 2-oxoglutarate + H(+) = 5-enolpyruvoyl-6-hydroxy-2-succinyl-cyclohex-3-ene-1-carboxylate + CO2 [RHEA:25593]
Step 4 of 7: o-succinylbenzoate synthase (EC 4.2.1.113). Genes: menC (HMPREF9719_01586, K0YEJ8)
  (1R,6R)-6-hydroxy-2-succinyl-cyclohexa-2,4-diene-1-carboxylate = 2-succinylbenzoate + H2O [RHEA:10196]
Step 6 of 7: 1,4-dihydroxy-2-naphthoyl-CoA synthase (EC 4.1.3.36). Genes: menB (HMPREF9719_01587, I7L9W1)
  2-succinylbenzoyl-CoA + H(+) = 1,4-dihydroxy-2-naphthoyl-CoA + H2O [RHEA:26562]

Pathway: 1,4-dihydroxy-2-naphthoate biosynthesis (quinol/quinone metabolism) in Corynebacterium otitidis ATCC 51513.
